Purine metabolism - Streptomyces flavusporus
KEGG pathway sflu00230
Organism: Streptomyces flavusporus (Prokaryotes > Bacteria > Actinomycetota > Streptomyces)
Projected from a reference pathway through KEGG orthologs, so not all of it need apply to this organism.
Only part of this genome's gene assignments is listed here.
Class: Metabolism > Nucleotide metabolism

## De novo purine biosynthesis, PRPP + glutamine => IMP (module M00048, complete in this genome)
Step 1: 5-Phospho-alpha-D-ribose 1-diphosphate + L-Glutamine => 5-Phosphoribosylamine. 5-Phosphoribosylamine + Diphosphate + L-Glutamate <=> L-Glutamine + 5-Phospho-alpha-D-ribose 1-diphosphate + H2O (R01072, EC 2.4.2.14). Catalysed by amidophosphoribosyltransferase: purF (ACKTSN_24540).
Step 2: 5-Phosphoribosylamine => 5'-Phosphoribosylglycinamide. ATP + 5-Phosphoribosylamine + Glycine <=> ADP + Orthophosphate + 5'-Phosphoribosylglycinamide (R04144, EC 6.3.4.13). Catalysed by phosphoribosylamine---glycine ligase: purD (ACKTSN_24465).
Step 3: 5'-Phosphoribosylglycinamide => 5'-Phosphoribosyl-N-formylglycinamide. 10-Formyltetrahydrofolate + 5'-Phosphoribosylglycinamide <=> Tetrahydrofolate + 5'-Phosphoribosyl-N-formylglycinamide (R04325, EC 2.1.2.2). Catalysed by phosphoribosylglycinamide formyltransferase 1: purN (ACKTSN_18495).
Step 4: 5'-Phosphoribosyl-N-formylglycinamide => 2-(Formamido)-N1-(5'-phosphoribosyl)acetamidine. ATP + 5'-Phosphoribosyl-N-formylglycinamide + L-Glutamine + H2O <=> ADP + Orthophosphate + 2-(Formamido)-N1-(5'-phosphoribosyl)acetamidine + L-Glutamate (R04463, EC 6.3.5.3). Catalysed by phosphoribosylformylglycinamidine synthase subunit PurS: purS (ACKTSN_24515); phosphoribosylformylglycinamidine synthase subunit PurQ / glutaminase: purQ (ACKTSN_24520); phosphoribosylformylglycinamidine synthase subunit PurL: purL (ACKTSN_24525).
Step 5: 2-(Formamido)-N1-(5'-phosphoribosyl)acetamidine => Aminoimidazole ribotide. ATP + 2-(Formamido)-N1-(5'-phosphoribosyl)acetamidine <=> ADP + Orthophosphate + Aminoimidazole ribotide (R04208, EC 6.3.3.1). Catalysed by phosphoribosylformylglycinamidine cyclo-ligase: purM (ACKTSN_24545).
Step 6: Aminoimidazole ribotide => 5-Carboxyamino-1-(5-phospho-D-ribosyl)imidazole. Reaction R07404.
Step 7: 5-Carboxyamino-1-(5-phospho-D-ribosyl)imidazole <=> 1-(5-Phospho-D-ribosyl)-5-amino-4-imidazolecarboxylate. Reaction R07405.
Step 8: 1-(5-Phospho-D-ribosyl)-5-amino-4-imidazolecarboxylate <=> 1-(5'-Phosphoribosyl)-5-amino-4-(N-succinocarboxamide)-imidazole. Reaction R04591.
Step 9: 1-(5'-Phosphoribosyl)-5-amino-4-(N-succinocarboxamide)-imidazole <=> 1-(5'-Phosphoribosyl)-5-amino-4-imidazolecarboxamide. 1-(5'-Phosphoribosyl)-5-amino-4-(N-succinocarboxamide)-imidazole <=> Fumarate + 1-(5'-Phosphoribosyl)-5-amino-4-imidazolecarboxamide (R04559, EC 4.3.2.2). Catalysed by adenylosuccinate lyase: purB (ACKTSN_40520).
Step 10: 1-(5'-Phosphoribosyl)-5-amino-4-imidazolecarboxamide => 1-(5'-Phosphoribosyl)-5-formamido-4-imidazolecarboxamide. 10-Formyltetrahydrofolate + 1-(5'-Phosphoribosyl)-5-amino-4-imidazolecarboxamide <=> Tetrahydrofolate + 1-(5'-Phosphoribosyl)-5-formamido-4-imidazolecarboxamide (R04560, EC 2.1.2.3). Catalysed by phosphoribosylaminoimidazolecarboxamide formyltransferase / IMP cyclohydrolase: purH (ACKTSN_18490).
Step 11: 1-(5'-Phosphoribosyl)-5-formamido-4-imidazolecarboxamide <=> IMP. IMP + H2O <=> 1-(5'-Phosphoribosyl)-5-formamido-4-imidazolecarboxamide (R01127, EC 3.5.4.10). Catalysed by phosphoribosylaminoimidazolecarboxamide formyltransferase / IMP cyclohydrolase: purH.

## Purine degradation, xanthine => urea (module M00546, complete in this genome)
Step 1: Xanthine => Urate. Xanthine + NAD+ + H2O <=> Urate + NADH + H+ (R02103, EC 1.17.1.4). Catalysed by xanthine dehydrogenase YagR molybdenum-binding subunit: ACKTSN_05435; xanthine dehydrogenase YagS FAD-binding subunit: ACKTSN_41485.
Step 2: Urate => 5-Hydroxyisourate. Urate + Oxygen + H2O <=> 5-Hydroxyisourate + Hydrogen peroxide (R02106, EC 1.7.3.3). Catalysed by urate oxidase: pucL (ACKTSN_09585).
Step 3: 5-Hydroxyisourate => 5-Hydroxy-2-oxo-4-ureido-2,5-dihydro-1H-imidazole-5-carboxylate. 5-Hydroxyisourate + H2O <=> 5-Hydroxy-2-oxo-4-ureido-2,5-dihydro-1H-imidazole-5-carboxylate (R06601, EC 3.5.2.17). Catalysed by 5-hydroxyisourate hydrolase: uraH (ACKTSN_09590).
Step 4: 5-Hydroxy-2-oxo-4-ureido-2,5-dihydro-1H-imidazole-5-carboxylate => (S)-Allantoin. Reaction R06604.
Step 5: (S)-Allantoin <=> Allantoate. (S)-Allantoin + H2O <=> Allantoate (R02425, EC 3.5.2.5). Catalysed by allantoinase: allB (ACKTSN_09390).
Step 6: Allantoate <=> Urea. Allantoate + H2O <=> (S)-Ureidoglycolate + Urea (R02422, EC 3.5.3.4). Catalysed by allantoicase: alc (ACKTSN_09385).

## Adenine ribonucleotide biosynthesis, IMP => ADP,ATP (module M00049, complete in this genome)
Step 1: IMP => N6-(1,2-Dicarboxyethyl)-AMP. Reaction R01135.
Step 2: N6-(1,2-Dicarboxyethyl)-AMP => AMP. N6-(1,2-Dicarboxyethyl)-AMP <=> Fumarate + AMP (R01083, EC 4.3.2.2). Catalysed by adenylosuccinate lyase: purB.
Step 3: AMP <=> ADP. Reaction R00127 or R00333.
Step 4: ADP <=> ATP. ATP + NDP <=> ADP + Nucleoside triphosphate (R00331, EC 2.7.4.6). Catalysed by nucleoside-diphosphate kinase: ndk (ACKTSN_30955).

## Guanine ribonucleotide biosynthesis, IMP => GDP,GTP (module M00050, partly present)
Step 1: IMP => Xanthosine 5'-phosphate. IMP + NAD+ + H2O <=> Xanthosine 5'-phosphate + NADH + H+ (R01130, EC 1.1.1.205). Catalysed by IMP dehydrogenase: ACKTSN_18705, guaB (ACKTSN_18710).
Step 2: Xanthosine 5'-phosphate => GMP. Reaction R01230 or R01231.
Step 3: GMP <=> GDP. ATP + GMP <=> ADP + GDP (R00332, EC 2.7.4.8). Catalysed by guanylate kinase: gmk (ACKTSN_38125).
Step 4: GDP <=> GTP. ATP + GDP <=> ADP + GTP (R00330, EC 2.7.4.6). Catalysed by nucleoside-diphosphate kinase: ndk.

## Further reactions
Inosine <=> Hypoxanthine. Inosine + Orthophosphate <=> Hypoxanthine + alpha-D-Ribose 1-phosphate (R01863, EC 2.4.2.1). Catalysed by purine-nucleoside phosphorylase: ACKTSN_17810.
Hypoxanthine => Xanthine. Hypoxanthine + NAD+ + H2O <=> Xanthine + NADH + H+ (R01768, EC 1.17.1.4). Catalysed by xanthine dehydrogenase YagR molybdenum-binding subunit: ACKTSN_05435; xanthine dehydrogenase YagS FAD-binding subunit: ACKTSN_41485.
Guanosine <=> Guanine. Guanosine + Orthophosphate <=> Guanine + alpha-D-Ribose 1-phosphate (R02147, EC 2.4.2.1). Catalysed by purine-nucleoside phosphorylase: ACKTSN_17810.
1-(5'-Phosphoribosyl)-5-amino-4-imidazolecarboxamide <=> 5-Amino-4-imidazolecarboxyamide. 1-(5'-Phosphoribosyl)-5-amino-4-imidazolecarboxamide + Diphosphate <=> 5-Amino-4-imidazolecarboxyamide + 5-Phospho-alpha-D-ribose 1-diphosphate (R04378, EC 2.4.2.7). Catalysed by adenine phosphoribosyltransferase: ACKTSN_37955.
Hypoxanthine => IMP. IMP + Diphosphate <=> Hypoxanthine + 5-Phospho-alpha-D-ribose 1-diphosphate (R01132, EC 2.4.2.8). Catalysed by hypoxanthine phosphoribosyltransferase: hpt (ACKTSN_20895).
Adenine <=> Deoxyadenosine. Deoxyadenosine + Orthophosphate <=> Adenine + 2-Deoxy-D-ribose 1-phosphate (R02557, EC 2.4.2.1). Catalysed by purine-nucleoside phosphorylase: ACKTSN_17810.
dADP <=> dATP. ATP + dADP <=> ADP + dATP (R01137, EC 2.7.4.6). Catalysed by nucleoside-diphosphate kinase: ndk.
Deoxyinosine <=> Hypoxanthine. Deoxyinosine + Orthophosphate <=> Hypoxanthine + 2-Deoxy-D-ribose 1-phosphate (R02748, EC 2.4.2.1). Catalysed by purine-nucleoside phosphorylase: ACKTSN_17810.
AMP <=> Adenine. AMP + Diphosphate <=> Adenine + 5-Phospho-alpha-D-ribose 1-diphosphate (R00190, EC 2.4.2.7). Catalysed by adenine phosphoribosyltransferase: ACKTSN_37955.
Adenosine <=> Adenine. Adenosine + Orthophosphate <=> Adenine + alpha-D-Ribose 1-phosphate (R01561, EC 2.4.2.1). Catalysed by purine-nucleoside phosphorylase: ACKTSN_17810.
Xanthine => Xanthosine 5'-phosphate. Xanthosine 5'-phosphate + Diphosphate <=> Xanthine + 5-Phospho-alpha-D-ribose 1-diphosphate (R02142, EC 2.4.2.8). Catalysed by hypoxanthine phosphoribosyltransferase: hpt.
Xanthosine <=> Xanthine. Xanthosine + Orthophosphate <=> Xanthine + alpha-D-Ribose 1-phosphate (R02297, EC 2.4.2.1). Catalysed by purine-nucleoside phosphorylase: ACKTSN_17810.
Guanine => GMP. GMP + Diphosphate <=> Guanine + 5-Phospho-alpha-D-ribose 1-diphosphate (R01229, EC 2.4.2.8). Catalysed by hypoxanthine phosphoribosyltransferase: hpt.
dGDP <=> dGTP. ATP + dGDP <=> ADP + dGTP (R01857, EC 2.7.4.6). Catalysed by nucleoside-diphosphate kinase: ndk.
dGTP => dGMP. dGTP + H2O <=> dGMP + Diphosphate (R01855, EC 3.6.1.-). Catalysed by XTP/dITP diphosphohydrolase: rdgB (ACKTSN_29385).
dGMP <=> dGDP. ATP + dGMP <=> ADP + dGDP (R02090, EC 2.7.4.8). Catalysed by guanylate kinase: gmk.
N6-Succino-2-amino-2'-deoxyadenylate => dZMP. N6-Succino-2-amino-2'-deoxyadenylate <=> dZMP + Fumarate (R12851, EC 4.3.2.2). Catalysed by adenylosuccinate lyase: purB.
dZMP => dZDP. dZMP + ATP <=> dZDP + ADP (R12852, EC 2.7.4.8). Catalysed by guanylate kinase: gmk.
dZDP => dZTP. dZDP + ATP <=> dZTP + ADP (R12853, EC 2.7.4.6). Catalysed by nucleoside-diphosphate kinase: ndk.
Deoxyguanosine <=> Guanine. Deoxyguanosine + Orthophosphate <=> Guanine + 2-Deoxy-D-ribose 1-phosphate (R01969, EC 2.4.2.1). Catalysed by purine-nucleoside phosphorylase: ACKTSN_17810.
IDP <=> ITP. ATP + IDP <=> ADP + ITP (R00722, EC 2.7.4.6). Catalysed by nucleoside-diphosphate kinase: ndk.
ITP => IMP. ITP + H2O <=> IMP + Diphosphate (R00720, EC 3.6.1.66). Catalysed by XTP/dITP diphosphohydrolase: rdgB.
alpha-D-Ribose 1-phosphate <=> D-Ribose 5-phosphate (R01057, EC 5.4.2.2). Catalysed by phosphoglucomutase: pgm (ACKTSN_44990).
XTP => Xanthosine 5'-phosphate. XTP + H2O <=> Xanthosine 5'-phosphate + Diphosphate (R02720, EC 3.6.1.66). Catalysed by XTP/dITP diphosphohydrolase: rdgB.
dIDP <=> dITP. ATP + dIDP <=> ADP + dITP (R03530, EC 2.7.4.6). Catalysed by nucleoside-diphosphate kinase: ndk.
dITP => 2'-Deoxyinosine 5'-phosphate. dITP + H2O <=> 2'-Deoxyinosine 5'-phosphate + Diphosphate (R03531, EC 3.6.1.66). Catalysed by XTP/dITP diphosphohydrolase: rdgB.
2',3'-Cyclic AMP => 3'-AMP. 2',3'-Cyclic AMP + H2O <=> 3'-AMP (R03537, EC 3.1.4.16). Catalysed by 2',3'-cyclic-nucleotide 2'-phosphodiesterase / 3'-nucleotidase: ACKTSN_34455.
3'-AMP => Adenosine. 3'-AMP + H2O <=> Adenosine + Orthophosphate (R01562, EC 3.1.3.6). Catalysed by 2',3'-cyclic-nucleotide 2'-phosphodiesterase / 3'-nucleotidase: ACKTSN_34455.
2',3'-Cyclic GMP => Guanosine 3'-phosphate. 2',3'-Cyclic GMP + H2O <=> Guanosine 3'-phosphate (R05135, EC 3.1.4.16). Catalysed by 2',3'-cyclic-nucleotide 2'-phosphodiesterase / 3'-nucleotidase: ACKTSN_34455.
Guanosine 3'-phosphate => Guanosine. Guanosine 3'-phosphate + H2O <=> Guanosine + Orthophosphate (R02148, EC 3.1.3.6). Catalysed by 2',3'-cyclic-nucleotide 2'-phosphodiesterase / 3'-nucleotidase: ACKTSN_34455.
Sulfate => Adenylyl sulfate. ATP + Sulfate <=> Diphosphate + Adenylyl sulfate (R00529, EC 2.7.7.4). Catalysed by sulfate adenylyltransferase subunit 1: ACKTSN_10700; sulfate adenylyltransferase subunit 2: cysD (ACKTSN_10695), cysD (ACKTSN_32160).

## Modules complete in this genome
De novo purine biosynthesis, PRPP + glutamine => IMP (M00048)
Adenine ribonucleotide biosynthesis, IMP => ADP,ATP (M00049)
Purine degradation, xanthine => urea (M00546)
